Pathway: Folate biosynthesis - Virgibacillus phasianinus
KEGG pathway vil00790
Organism: Virgibacillus phasianinus (Prokaryotes > Bacteria > Bacilli > Virgibacillus)
Derived from the reference map by orthology, which does not show that the pathway is active here.
Class: Metabolism > Metabolism of cofactors and vitamins

Tetrahydrofolate biosynthesis, GTP => THF (module M00126, complete in this genome)
Step 1: GTP => Formamidopyrimidine nucleoside triphosphate. GTP + H2O <=> Formamidopyrimidine nucleoside triphosphate (R00428, EC 3.5.4.16). Catalysed by GTP cyclohydrolase IB: CFK37_15330.
Step 2: Formamidopyrimidine nucleoside triphosphate => 2,5-Diaminopyrimidine nucleoside triphosphate. Formamidopyrimidine nucleoside triphosphate + H2O <=> 2,5-Diaminopyrimidine nucleoside triphosphate + Formate (R05046, EC 3.5.4.16). Catalysed by GTP cyclohydrolase IB: CFK37_15330.
Step 3: 2,5-Diaminopyrimidine nucleoside triphosphate <=> 2,5-Diamino-6-(5'-triphosphoryl-3',4'-trihydroxy-2'-oxopentyl)-amino-4-oxopyrimidine (R05048, EC 3.5.4.16). Catalysed by GTP cyclohydrolase IB: CFK37_15330.
Step 4: 2,5-Diamino-6-(5'-triphosphoryl-3',4'-trihydroxy-2'-oxopentyl)-amino-4-oxopyrimidine => 7,8-Dihydroneopterin 3'-triphosphate. 7,8-Dihydroneopterin 3'-triphosphate + H2O <=> 2,5-Diamino-6-(5'-triphosphoryl-3',4'-trihydroxy-2'-oxopentyl)-amino-4-oxopyrimidine (R04639, EC 3.5.4.16). Catalysed by GTP cyclohydrolase IB: CFK37_15330.
Step 5: 7,8-Dihydroneopterin 3'-triphosphate => Dihydroneopterin phosphate. Reaction R04638. No gene is listed for this step.
Step 6: Dihydroneopterin phosphate => 7,8-Dihydroneopterin. Reaction R04621. No gene is listed for this step.
  Alternative to steps 5-6: 7,8-Dihydroneopterin 3'-triphosphate => 7,8-Dihydroneopterin. 7,8-Dihydroneopterin 3'-triphosphate + 3 H2O <=> 7,8-Dihydroneopterin + 3 Orthophosphate (R04620, EC 3.1.3.1). Catalysed by alkaline phosphatase: CFK37_02535; alkaline phosphatase D: CFK37_17410.
Step 7: 7,8-Dihydroneopterin => 6-(Hydroxymethyl)-7,8-dihydropterin. 7,8-Dihydroneopterin <=> Glycolaldehyde + 6-(Hydroxymethyl)-7,8-dihydropterin (R03504, EC 4.1.2.25). Catalysed by 7,8-dihydroneopterin aldolase/epimerase/oxygenase: folB (CFK37_05710).
Step 8: 6-(Hydroxymethyl)-7,8-dihydropterin => 6-Hydroxymethyl-7,8-dihydropterin diphosphate. ATP + 6-(Hydroxymethyl)-7,8-dihydropterin <=> AMP + 6-Hydroxymethyl-7,8-dihydropterin diphosphate (R03503, EC 2.7.6.3). Catalysed by 2-amino-4-hydroxy-6-hydroxymethyldihydropteridine diphosphokinase: folK (CFK37_05705).
Step 9: From the product of step 7: 6-(Hydroxymethyl)-7,8-dihydropterin => Dihydropteroate. 6-(Hydroxymethyl)-7,8-dihydropterin + 4-Aminobenzoate <=> Dihydropteroate + H2O (R03066, EC 2.5.1.15). Catalysed by dihydropteroate synthase: folP (CFK37_05715).
Step 10: From the product of step 8: 6-Hydroxymethyl-7,8-dihydropterin diphosphate => Dihydropteroate. 6-Hydroxymethyl-7,8-dihydropterin diphosphate + 4-Aminobenzoate <=> Diphosphate + Dihydropteroate (R03067, EC 2.5.1.15). Catalysed by dihydropteroate synthase: folP.
Step 11: Dihydropteroate => Dihydrofolate. ATP + Dihydropteroate + L-Glutamate <=> ADP + Orthophosphate + Dihydrofolate (R02237, EC 6.3.2.12, 6.3.2.17). Catalysed by dihydrofolate synthase / folylpolyglutamate synthase: CFK37_13360.
Step 12: Dihydrofolate <=> Tetrahydrofolate. Tetrahydrofolate + NAD+ <=> Dihydrofolate + NADH + H+ (R00936, EC 1.5.1.3). Catalysed by dihydrofolate reductase: CFK37_15085. Alternatively: Tetrahydrofolate + NADP+ <=> Dihydrofolate + NADPH + H+ (R00939, EC 1.5.1.3). Catalysed by dihydrofolate reductase: CFK37_15085.

PreQ1 biosynthesis, GTP => 7-Aminomethyl-7-deazaguanine (module M00988, complete in this genome)
Step 1: GTP => Formamidopyrimidine nucleoside triphosphate. Reaction R00428 (CFK37_15330), as in step 1 of module M00126.
Step 2: Formamidopyrimidine nucleoside triphosphate => 2,5-Diaminopyrimidine nucleoside triphosphate. Reaction R05046 (CFK37_15330), as in step 2 of module M00126.
Step 3: 2,5-Diaminopyrimidine nucleoside triphosphate => 2,5-Diamino-6-(5'-triphosphoryl-3',4'-trihydroxy-2'-oxopentyl)-amino-4-oxopyrimidine. Reaction R05048 (CFK37_15330), as in step 3 of module M00126.
Step 4: 2,5-Diamino-6-(5'-triphosphoryl-3',4'-trihydroxy-2'-oxopentyl)-amino-4-oxopyrimidine => 7,8-Dihydroneopterin 3'-triphosphate. Reaction R04639 (CFK37_15330), as in step 4 of module M00126.
Step 5: 7,8-Dihydroneopterin 3'-triphosphate => 6-Carboxy-5,6,7,8-tetrahydropterin. 7,8-Dihydroneopterin 3'-triphosphate + H2O <=> 6-Carboxy-5,6,7,8-tetrahydropterin + Acetaldehyde + Triphosphate (R09959, EC 4.1.2.50). Catalysed by 6-pyruvoyltetrahydropterin/6-carboxytetrahydropterin synthase: queD (CFK37_10445).
Step 6: 6-Carboxy-5,6,7,8-tetrahydropterin => 7-Carboxy-7-carbaguanine. 6-Carboxy-5,6,7,8-tetrahydropterin <=> 7-Carboxy-7-carbaguanine + Ammonia (R10002, EC 4.3.99.3). Catalysed by 7-carboxy-7-deazaguanine synthase: queE (CFK37_10450).
Step 7: 7-Carboxy-7-carbaguanine => 7-Cyano-7-carbaguanine. 2 ATP + Ammonia + 7-Carboxy-7-carbaguanine <=> 2 AMP + 2 Diphosphate + 7-Cyano-7-carbaguanine (R09978, EC 6.3.4.20). Catalysed by 7-cyano-7-deazaguanine synthase: queC (CFK37_10440).
Step 8: 7-Cyano-7-carbaguanine => 7-Aminomethyl-7-carbaguanine. 7-Aminomethyl-7-carbaguanine + 2 NADP+ <=> 7-Cyano-7-carbaguanine + 2 NADPH + 2 H+ (R07605, EC 1.7.1.13). Catalysed by 7-cyano-7-deazaguanine reductase: CFK37_10740.

Molybdenum cofactor biosynthesis, GTP => molybdenum cofactor (module M00880, complete in this genome)
Step 1: GTP => (8S)-3',8-Cyclo-7,8-dihydroguanosine 5'-triphosphate. GTP + S-Adenosyl-L-methionine + Reduced acceptor <=> (8S)-3',8-Cyclo-7,8-dihydroguanosine 5'-triphosphate + 5'-Deoxyadenosine + L-Methionine + Acceptor (R09394, EC 4.1.99.22). Catalysed by GTP 3',8-cyclase: moaA (CFK37_16630).
Step 2: (8S)-3',8-Cyclo-7,8-dihydroguanosine 5'-triphosphate => Precursor Z. (8S)-3',8-Cyclo-7,8-dihydroguanosine 5'-triphosphate + H2O <=> Precursor Z + Diphosphate (R11372, EC 4.6.1.17). Catalysed by cyclic pyranopterin monophosphate synthase: moaC (CFK37_02995).
Step 3: Precursor Z => Molybdopterin. Precursor Z + 2 Thiocarboxy-[sulfur-carrier protein] <=> Molybdopterin + 2 Sulfur-carrier protein (R09395, EC 2.8.1.12). Catalysed by molybdopterin synthase catalytic subunit: CFK37_00635.
Step 4: Molybdopterin => Adenylated molybdopterin. ATP + Molybdopterin <=> Diphosphate + Adenylated molybdopterin (R09726, EC 2.7.7.75). Catalysed by molybdopterin adenylyltransferase: CFK37_12765.
Step 5: Adenylated molybdopterin => Molybdoenzyme molybdenum cofactor. Adenylated molybdopterin + Molybdate <=> Molybdoenzyme molybdenum cofactor + AMP + H2O (R09735, EC 2.10.1.1). Catalysed by molybdopterin molybdotransferase: CFK37_16635.

Further reactions
  GTP => 2,5-Diamino-6-(5-phospho-D-ribosylamino)pyrimidin-4(3H)-one. GTP + 4 H2O <=> Formate + 2,5-Diamino-6-(5-phospho-D-ribosylamino)pyrimidin-4(3H)-one + 2 Orthophosphate (R00425, EC 3.5.4.25). Catalysed by 3,4-dihydroxy 2-butanone 4-phosphate synthase / GTP cyclohydrolase II: CFK37_02390.
  7,8-Dihydroneopterin 3'-triphosphate => 6-Pyruvoyltetrahydropterin. 7,8-Dihydroneopterin 3'-triphosphate <=> 6-Pyruvoyltetrahydropterin + Triphosphate (R04286, EC 4.2.3.12). Catalysed by 6-pyruvoyltetrahydropterin/6-carboxytetrahydropterin synthase: queD.
  7,8-Dihydroneopterin => 7,8-Dihydroxanthopterin. 7,8-Dihydroneopterin + Oxygen <=> 7,8-Dihydroxanthopterin + Formate + Glycolaldehyde (R11037, EC 1.13.11.81). Catalysed by 7,8-dihydroneopterin aldolase/epimerase/oxygenase: folB.
  7,8-Dihydroneopterin <=> 7,8-Dihydromonapterin (R11073, EC 5.1.99.8). Catalysed by 7,8-dihydroneopterin aldolase/epimerase/oxygenase: folB.
  Dihydrofolate <=> Folate. Dihydrofolate + NAD+ <=> Folate + NADH + H+ (R02235, EC 1.5.1.3). Catalysed by dihydrofolate reductase: CFK37_15085.
  Folate => Tetrahydrofolate. Tetrahydrofolate + 2 NAD+ <=> Folate + 2 NADH + 2 H+ (R00937, EC 1.5.1.3). Catalysed by dihydrofolate reductase: CFK37_15085.
  Tetrahydrofolate <=> THF-L-glutamate. ATP + Tetrahydrofolate + L-Glutamate <=> ADP + Orthophosphate + THF-L-glutamate (R00942, EC 6.3.2.17). Catalysed by dihydrofolate synthase / folylpolyglutamate synthase: CFK37_13360.
  Folate => Tetrahydrofolate. Tetrahydrofolate + 2 NADP+ <=> Folate + 2 NADPH + 2 H+ (R00940, EC 1.5.1.3). Catalysed by dihydrofolate reductase: CFK37_15085.
  Dihydrofolate <=> Folate. Dihydrofolate + NADP+ <=> Folate + NADPH + H+ (R02236, EC 1.5.1.3). Catalysed by dihydrofolate reductase: CFK37_15085.
  4a-Hydroxytetrahydrobiopterin => Dihydrobiopterin. 4a-Hydroxytetrahydrobiopterin <=> Dihydrobiopterin + H2O (R04734, EC 4.2.1.96). Catalysed by 4a-hydroxytetrahydrobiopterin dehydratase: CFK37_06410.
  7,8-Dihydrobiopterin => Tetrahydrobiopterin. Tetrahydrobiopterin + NADP+ <=> 7,8-Dihydrobiopterin + NADPH + H+ (R11765, EC 1.5.1.3). Catalysed by dihydrofolate reductase: CFK37_15085.
  Molybdoenzyme molybdenum cofactor => Guanylyl molybdenum cofactor. Molybdoenzyme molybdenum cofactor + GTP <=> Guanylyl molybdenum cofactor + Diphosphate (R11581, EC 2.7.7.77). Catalysed by molybdenum cofactor guanylyltransferase: CFK37_15090.
  Chorismate => 4-Amino-4-deoxychorismate. Chorismate + L-Glutamine <=> 4-Amino-4-deoxychorismate + L-Glutamate (R01716, EC 2.6.1.85). Catalysed by para-aminobenzoate synthetase component II: CFK37_01915; para-aminobenzoate synthetase / 4-amino-4-deoxychorismate lyase: pabB (CFK37_01920).
  4-Amino-4-deoxychorismate => 4-Aminobenzoate. 4-Amino-4-deoxychorismate <=> 4-Aminobenzoate + Pyruvate (R05553, EC 4.1.3.38). Catalysed by para-aminobenzoate synthetase / 4-amino-4-deoxychorismate lyase: pabB.
  THF-polyglutamate <=> THF-polyglutamate. ATP + THF-polyglutamate(n) + L-Glutamate <=> ADP + Orthophosphate + THF-polyglutamate(n+1) (R04241, EC 6.3.2.17). Catalysed by dihydrofolate synthase / folylpolyglutamate synthase: CFK37_13360.

Modules complete in this genome
  Tetrahydrofolate biosynthesis, GTP => THF (M00126)
  Molybdenum cofactor biosynthesis, GTP => molybdenum cofactor (M00880)
  PreQ1 biosynthesis, GTP => 7-Aminomethyl-7-deazaguanine (M00988)
